Pyridoxal 5'-phosphate salvage pathway

Organism: Lathyrus sativus
Source: Plant Reactome R-LST-1119534; GO: pyridoxal 5'-phosphate salvage (GO:0009443)

Inferred computationally, by protein orthology, from the curated rice pathway; names of forms and residue numbers follow that pathway's proteins.

Parent pathway: Cofactor biosyntheses

Steps, following the curated links (steps without a link are placed after those that make their inputs):

Step 1: ATP+pyridoxamine->ADP+pyridoxamine 5'-phosphate
Equation: ATP + PXA => PXAP + ADP
Location: cytosol
Catalyst: gene-LATHSAT_LOCUS7385, pyridoxal kinase activity (EC 2.7.1.35)
Where:
  PXA = pyridoxamine
  PXAP = pyridoxamine 5'-phosphate
Next: step 2

Step 2: Pyridoxamine-phosphate oxidase
Equation: PXAP + H2O + O2 => H2O2 + NH3 + PXLP
Location: cytosol
Catalyst: pyridoxal 5'-phosphate synthase, pyridoxamine phosphate oxidase activity (EC 1.4.3.5)
Where:
  PXLP = pyridoxal 5'-phosphate(2-)
  pyridoxal 5'-phosphate synthase = any of gene-LATHSAT_LOCUS14309, gene-LATHSAT_LOCUS26842, gene-LATHSAT_LOCUS21201

Step 3: pyridoxal 5'-phosphate synthase
Equation: PDXP + O2 => H2O2 + PXLP
Location: cytosol
Catalyst: pyridoxal 5'-phosphate synthase, pyridoxamine phosphate oxidase activity (EC 1.4.3.5)
Where:
  PDXP = pyridoxine 5'-phosphate

Step 4: Pyridoxal kinase
Equation: ATP + PXL => ADP + PXLP
Location: cytosol
Catalyst: gene-LATHSAT_LOCUS7385, pyridoxal kinase activity (EC 2.7.1.35)
Where:
  PXL = pyridoxal

Members (4): gene-LATHSAT_LOCUS14309, gene-LATHSAT_LOCUS21201, gene-LATHSAT_LOCUS26842, gene-LATHSAT_LOCUS7385